Organism: Triticum turgidum
Source: MapMan bin assignment (PLAZA 5.0)

Genes assigned to this bin (2):
- TRITD4Bv1G028550
- TRITD4Av1G175250

MapMan bin: Protein biosynthesis > translation elongation > eEF2 mRNA-translocation factor activity > regulatory eEF2 diphthamide-modification > diphthamide biosynthesis protein (DPH2)
Identifier: 17.5.2.2.2
Parent bin: Protein biosynthesis > translation elongation > eEF2 mRNA-translocation factor activity > regulatory eEF2 diphthamide-modification
